Ascorbate and aldarate metabolism - Nosocomiicoccus massiliensis
KEGG pathway nmy00053
Organism: Nosocomiicoccus massiliensis (Prokaryotes > Bacteria > Bacilli > Nosocomiicoccus)
Projected from a reference pathway through KEGG orthologs, so not all of it need apply to this organism.
Class: Metabolism > Carbohydrate metabolism

## Reactions
  UDP-glucuronate <=> UDP-D-galacturonate (R01385, EC 5.1.3.6). Catalysed by UDP-glucuronate 4-epimerase: CJ229_005125.
  D-Glucuronolactone <=> D-Glucarate. D-Glucuronolactone + NAD+ + 2 H2O <=> D-Glucarate + NADH + H+ (R02957, EC 1.2.1.3). Catalysed by aldehyde dehydrogenase (NAD+): CJ229_002700, CJ229_007200.
  2,5-Dioxopentanoate <=> 2-Oxoglutarate. 2,5-Dioxopentanoate + NADP+ + H2O <=> 2-Oxoglutarate + NADPH + H+ (R00264, EC 1.2.1.3). Catalysed by aldehyde dehydrogenase (NAD+): CJ229_002700, CJ229_007200.
